Hbegf
Organism: Mus musculus (translated from human by orthology)
Identifier: Q06186
Protein name: Proheparin-binding EGF-like growth factor

Regulation collected from pathway and interaction resources:
Adam17 (Disintegrin and metalloproteinase domain-containing protein 17) activates Hbegf [ACSN, SIGNOR; PMID 16054021, 18372913, 26284334]
Egfr (Epidermal growth factor receptor) acts on Hbegf [BioGRID, CellCall, CellPhoneDB, HPRD, IntAct, PhosphoPoint, Wang; PMID 12725245, 28988771, 9135143]
Mmp1a (Interstitial collagenase A) activates Hbegf [Cellinker, SIGNOR; PMID 25249545, 20946474]
Mmp1b activates Hbegf [Cellinker, SIGNOR; PMID 25249545, 20946474]
Cd6 (T-cell differentiation antigen CD6) acts on Hbegf [Cellinker; PMID 32589946]
Erbb4 (Receptor tyrosine-protein kinase erbB-4) acts on Hbegf [CellCall, HPRD, PhosphoPoint, Wang; PMID 9135143]
Mmp3 activates Hbegf [SIGNOR; PMID 11043579]
Signalling regulators without a cited paper, each activates Hbegf: Cfb [Cui2007, Wang]; Gpc1, Mmp24, Mmp25 [KEGG]; Mmp2 [KEGG, Wang]; Mmp9 [Wang]
Sp1 induces transcription of Hbegf [ExTRI, GEREDB, PAZAR, TRRUST, DoRothEA confidence D; PMID 15761212, 19201846, 22641673, 14764442]
Myod1 (Myoblast determination protein 1) induces transcription of Hbegf [ExTRI, GEREDB, TRRUST, DoRothEA confidence D; PMID 22641673, 7629148]
Wt1 induces transcription of Hbegf [TRRUST, DoRothEA confidence D; PMID 17430890, 22641673]
Ar (Androgen receptor) regulates transcription of Hbegf [HTRIdb; PMID 20610535]
Cdx2 (Homeobox protein CDX-2) induces transcription of Hbegf [ExTRI, NTNU.Curated; PMID 12223343]
Egr1 (Early growth response protein 1) induces transcription of Hbegf [ARACNe-GTEx, ExTRI, NTNU.Curated, PAZAR, DoRothEA confidence D; PMID 20190820]
Ets2 (Protein C-ets-2) induces transcription of Hbegf [ARACNe-GTEx, ExTRI, NTNU.Curated, RegNetwork, TRED, DoRothEA confidence D; PMID 9111309]
Foxp3 (Forkhead box protein P3) regulates transcription of Hbegf [HTRIdb; PMID 20554955]
Hif1a (Hypoxia-inducible factor 1-alpha) induces transcription of Hbegf [TRRUST, DoRothEA confidence D; PMID 22641673]
Nfkb1 (Nuclear factor NF-kappa-B p105 subunit) induces transcription of Hbegf [TRRUST, DoRothEA confidence D; PMID 22641673]
Pdx1 (Pancreas/duodenum homeobox protein 1) induces transcription of Hbegf [ExTRI, NTNU.Curated; PMID 9360990]
Ppard (Peroxisome proliferator-activated receptor delta) induces transcription of Hbegf [ExTRI, NTNU.Curated; PMID 17637826]
Rela (Transcription factor p65) induces transcription of Hbegf [TRRUST, DoRothEA confidence D; PMID 22641673]
Runx2 (Runt-related transcription factor 2) represses transcription of Hbegf [ExTRI, NTNU.Curated; PMID 24136232]
Snai1 (Zinc finger protein SNAI1) induces transcription of Hbegf [ARACNe-GTEx, TRRUST, DoRothEA confidence A; PMID 22641673]
Sp3 (Transcription factor Sp3) induces transcription of Hbegf [TRRUST, DoRothEA confidence D; PMID 22641673]
Sp4 regulates transcription of Hbegf [PAZAR; PMID 14764442]
Tp53 (Cellular tumor antigen p53) induces transcription of Hbegf [ExTRI, NTNU.Curated; PMID 11296226]
Binding partners, no direction known: Bag1 [HPRD, Lit-BM-17; PMID 11340068]; Zbtb16 [BioGRID, HINT, HPRD, Lit-BM-17; PMID 15219838, 14597771]